A KEGG organism pathway
Organism: Nomascus leucogenys (northern white-cheeked gibbon) (Eukaryotes > Animals > Mammals > Primates)
Genes are placed on KEGG's reference pathway by orthology. The organism may not use every step.

[Reaction sequence 1]
(1) L-Ornithine <=> L-Glutamate 5-semialdehyde. L-Ornithine + 2-Oxoglutarate <=> L-Glutamate 5-semialdehyde + L-Glutamate (R00667, EC 2.6.1.13). Catalysed by ornithine--oxo-acid transaminase: OAT (100593858).
(2) L-Glutamate 5-semialdehyde <=> (S)-1-Pyrroline-5-carboxylate. L-Glutamate 5-semialdehyde <=> (S)-1-Pyrroline-5-carboxylate + H2O (R03314). Non-enzymatic.
(3) (S)-1-Pyrroline-5-carboxylate <=> L-Proline. L-Proline + NAD+ <=> (S)-1-Pyrroline-5-carboxylate + NADH + H+ (R01248, EC 1.5.1.2). Catalysed by pyrroline-5-carboxylate reductase: PYCR2 (100597704), PYCR3 (100599343), PYCR1 (100601734). Alternatively: L-Proline + NADP+ <=> (S)-1-Pyrroline-5-carboxylate + NADPH + H+ (R01251, EC 1.5.1.2). Catalysed by pyrroline-5-carboxylate reductase: PYCR2, PYCR3, PYCR1.
(4) L-Proline => (S)-1-Pyrroline-5-carboxylate. L-Proline + Quinone <=> (S)-1-Pyrroline-5-carboxylate + Hydroquinone (R01253, EC 1.5.5.2). Catalysed by proline dehydrogenase: PRODH (100583347).

[Reaction sequence 2]
(1) L-Arginine <=> Guanidinoacetate. L-Arginine + Glycine <=> L-Ornithine + Guanidinoacetate (R00565, EC 2.1.4.1). Catalysed by glycine amidinotransferase: GATM (100597895).
(2) Guanidinoacetate => Creatine. S-Adenosyl-L-methionine + Guanidinoacetate <=> S-Adenosyl-L-homocysteine + Creatine (R01883, EC 2.1.1.2). Catalysed by guanidinoacetate N-methyltransferase: 100604929, GAMT (115830901).
(3) Creatine => Phosphocreatine. ATP + Creatine <=> ADP + Phosphocreatine (R01881, EC 2.7.3.2). Catalysed by creatine kinase: 100579841, CKB (100580784), CKMT2 (100596285), 115830457; creatine kinase M-type: CKM (100595118).
(4) Phosphocreatine => Creatinine. Phosphocreatine <=> Creatinine + Orthophosphate (R07420). Non-enzymatic.

[Reaction sequence 3]
(1) L-Glutamate => L-Glutamyl 5-phosphate. ATP + L-Glutamate <=> ADP + L-Glutamyl 5-phosphate (R00239, EC 2.7.2.11). Catalysed by delta-1-pyrroline-5-carboxylate synthetase: ALDH18A1 (100592145).
(2) L-Glutamyl 5-phosphate => L-Glutamate 5-semialdehyde. L-Glutamate 5-semialdehyde + Orthophosphate + NADP+ <=> L-Glutamyl 5-phosphate + NADPH + H+ (R03313, EC 1.2.1.41). Catalysed by delta-1-pyrroline-5-carboxylate synthetase: ALDH18A1.
(3) L-Glutamate 5-semialdehyde <=> (S)-1-Pyrroline-5-carboxylate. L-Glutamate 5-semialdehyde <=> (S)-1-Pyrroline-5-carboxylate + H2O (R03314). Non-enzymatic.
(4) (S)-1-Pyrroline-5-carboxylate <=> L-Proline. Reaction R01251 (PYCR2, PYCR3, PYCR1), as in step 3 of reaction sequence 1.

[Reaction sequence 4]
(1) L-Arginine => L-Ornithine. L-Arginine + H2O <=> L-Ornithine + Urea (R00551, EC 3.5.3.1). Catalysed by arginase: ARG2 (100589719), ARG1 (100603590).
(2) L-Ornithine => Putrescine. L-Ornithine <=> Putrescine + CO2 (R00670, EC 4.1.1.17). Catalysed by ornithine decarboxylase: ODC1 (100581966).

[Reaction sequence 5 (genes listed for only part of it)]
(1) Putrescine => N-Acetylputrescine. Reaction R01156. No gene is listed for this step.
(2) N-Acetylputrescine => N4-Acetylaminobutanal. N-Acetylputrescine + H2O + Oxygen <=> N4-Acetylaminobutanal + Ammonia + Hydrogen peroxide (R04025, EC 1.4.3.4). Catalysed by monoamine oxidase: MAOA (100589976), MAOB (100590311).
(3) N4-Acetylaminobutanal => 4-Acetamidobutanoate. N4-Acetylaminobutanal + NAD+ + H2O <=> 4-Acetamidobutanoate + NADH + H+ (R05050, EC 1.2.1.3). Catalysed by aldehyde dehydrogenase (NAD+): ALDH3A2 (100591071), ALDH2 (100601660), ALDH1B1 (105740299), 115833843, 115834355; aldehyde dehydrogenase family 9 member A1: ALDH9A1 (100594899); aldehyde dehydrogenase family 7 member A1: ALDH7A1 (100583462).
(4) 4-Acetamidobutanoate => 4-Aminobutanoate. Reaction R01987. No gene is listed for this step.

[Reaction sequence 6 (genes listed for only part of it)]
(1) L-Arginine => Agmatine. L-Arginine <=> Agmatine + CO2 (R00566, EC 4.1.1.19). Catalysed by arginine decarboxylase: AZIN2 (100586557).
(2) Agmatine => Putrescine. Reaction R01157. No gene is listed for this step.
(3) New starting compound: S-Adenosyl-L-methionine => S-Adenosylmethioninamine. S-Adenosyl-L-methionine + H+ <=> S-Adenosylmethioninamine + CO2 (R00178, EC 4.1.1.50). Catalysed by S-adenosylmethionine decarboxylase: AMD1 (100580546).
(4) S-Adenosylmethioninamine + Putrescine => Spermidine. S-Adenosylmethioninamine + Putrescine <=> 5'-Methylthioadenosine + Spermidine (R01920, EC 2.5.1.16). Catalysed by spermidine synthase: SRM (100593606).

[Further reactions]
* L-Glutamate 5-semialdehyde => L-Glutamate. L-Glutamate 5-semialdehyde + NADP+ + H2O <=> L-Glutamate + NADPH + H+ (R13148, EC 1.2.1.88). Catalysed by 1-pyrroline-5-carboxylate dehydrogenase: ALDH4A1 (100589865).
* L-Arginine => N(omega)-Hydroxyarginine. L-Arginine + Oxygen + NADPH + H+ <=> N(omega)-Hydroxyarginine + NADP+ + H2O (R00558, EC 1.14.13.39). Catalysed by nitric-oxide synthase, brain: NOS1 (100597250); nitric-oxide synthase, inducible: NOS2 (100589003); nitric-oxide synthase, endothelial: NOS3 (100592456).
* N(omega)-Hydroxyarginine => Nitric oxide. NADPH + 2 N(omega)-Hydroxyarginine + 2 Oxygen + H+ <=> NADP+ + 2 Nitric oxide + 2 L-Citrulline + 2 H2O (R00111, EC 1.14.13.39). Catalysed by nitric-oxide synthase, brain: NOS1; nitric-oxide synthase, inducible: NOS2; nitric-oxide synthase, endothelial: NOS3.
* 4-Guanidinobutanoate <=> 4-Aminobutanoate. 4-Guanidinobutanoate + H2O <=> 4-Aminobutanoate + Urea (R01990, EC 3.5.3.7). Catalysed by taurocyamine/4-guanidinobutanoate/3-guanidinopropanoate hydrolase: AGMAT (100598086).
* 4-Aminobutanoate => 4-Guanidinobutanoate. L-Arginine + 4-Aminobutanoate <=> L-Ornithine + 4-Guanidinobutanoate (R01989, EC 2.1.4.1). Catalysed by glycine amidinotransferase: GATM.
* 4-Aminobutanoate <=> Homocarnosine. ATP + L-Histidine + 4-Aminobutanoate <=> ADP + Orthophosphate + Homocarnosine (R01991, EC 6.3.2.11). Catalysed by carnosine synthase: CARNS1 (100586652).
* 4-Aminobutanoate => Homocarnosine. Homocarnosine + H2O <=> 4-Aminobutanoate + L-Histidine (R01992, EC 3.4.13.18, 3.4.13.20). Catalysed by beta-Ala-His dipeptidase: CNDP1 (100583488); cytosolic nonspecific dipeptidase: CNDP2 (100583155).
* Putrescine => 4-Aminobutyraldehyde. Putrescine + Oxygen + H2O <=> 4-Aminobutyraldehyde + Ammonia + Hydrogen peroxide (R01151, EC 1.4.3.22). Catalysed by diamine oxidase: AOC1 (100598250).
* 4-Aminobutyraldehyde => 4-Aminobutanoate. 4-Aminobutyraldehyde + NADP+ + H2O <=> 4-Aminobutanoate + NADPH + H+ (R01986, EC 1.2.1.3). Catalysed by aldehyde dehydrogenase (NAD+): ALDH3A2, ALDH2, ALDH1B1, 115833843, 115834355; aldehyde dehydrogenase family 9 member A1: ALDH9A1; aldehyde dehydrogenase family 7 member A1: ALDH7A1.
* 4-Aminobutyraldehyde => 4-Aminobutanoate. 4-Aminobutyraldehyde + NAD+ + H2O <=> 4-Aminobutanoate + NADH + H+ (R02549, EC 1.2.1.3). Catalysed by aldehyde dehydrogenase (NAD+): ALDH3A2, ALDH2, ALDH1B1, 115833843, 115834355; aldehyde dehydrogenase family 9 member A1: ALDH9A1; aldehyde dehydrogenase family 7 member A1: ALDH7A1.
* Putrescine => N-Acetylputrescine. Acetyl-CoA + Putrescine <=> CoA + N-Acetylputrescine (R01154, EC 2.3.1.57). Catalysed by diamine N-acetyltransferase: SAT2 (100581095), SAT1 (100595262).
* S-Adenosylmethioninamine + Spermidine => Spermine. S-Adenosylmethioninamine + Spermidine <=> 5'-Methylthioadenosine + Spermine (R02869, EC 2.5.1.22). Catalysed by spermine synthase: SMS (100592294), 100603217.
* Spermine => Spermidine. Spermine + Oxygen + H2O <=> Spermidine + 3-Aminopropanal + Hydrogen peroxide (R09076, EC 1.5.3.16). Catalysed by spermine oxidase: SMOX (100586685).
* L-Glutamate 5-semialdehyde => L-Glutamate. L-Glutamate 5-semialdehyde + NAD+ + H2O <=> L-Glutamate + NADH + H+ (R00245, EC 1.2.1.88). Catalysed by 1-pyrroline-5-carboxylate dehydrogenase: ALDH4A1.
* (S)-1-Pyrroline-5-carboxylate => L-Glutamate. (S)-1-Pyrroline-5-carboxylate + NAD+ + 2 H2O <=> L-Glutamate + NADH + H+ (R00707, EC 1.2.1.88). Catalysed by 1-pyrroline-5-carboxylate dehydrogenase: ALDH4A1.
* L-Proline => Hydroxyproline. L-Proline + 2-Oxoglutarate + Oxygen <=> Hydroxyproline + Succinate + CO2 (R01252, EC 1.14.11.2). Catalysed by prolyl 4-hydroxylase: P4HA2 (100593863), P4HA1 (100595647), P4HA3 (100605142).
* Hydroxyproline => L-1-Pyrroline-3-hydroxy-5-carboxylate. Hydroxyproline + Quinone <=> L-1-Pyrroline-3-hydroxy-5-carboxylate + Hydroquinone (R03295, EC 1.5.5.3). Catalysed by hydroxyproline dehydrogenase: PRODH2 (100582687).
* L-1-Pyrroline-3-hydroxy-5-carboxylate => Hydroxyproline. Hydroxyproline + NAD+ <=> L-1-Pyrroline-3-hydroxy-5-carboxylate + NADH + H+ (R03291, EC 1.5.1.2). Catalysed by pyrroline-5-carboxylate reductase: PYCR2, PYCR3, PYCR1.
* L-1-Pyrroline-3-hydroxy-5-carboxylate => Hydroxyproline. Hydroxyproline + NADP+ <=> L-1-Pyrroline-3-hydroxy-5-carboxylate + NADPH + H+ (R03293, EC 1.5.1.2). Catalysed by pyrroline-5-carboxylate reductase: PYCR2, PYCR3, PYCR1.
* L-4-Hydroxyglutamate semialdehyde => L-erythro-4-Hydroxyglutamate. L-erythro-4-Hydroxyglutamate + NADH + H+ <=> L-4-Hydroxyglutamate semialdehyde + NAD+ + H2O (R05051, EC 1.2.1.88). Catalysed by 1-pyrroline-5-carboxylate dehydrogenase: ALDH4A1.
* L-erythro-4-Hydroxyglutamate => (4R)-4-Hydroxy-2-oxoglutarate. L-erythro-4-Hydroxyglutamate + 2-Oxoglutarate <=> (4R)-4-Hydroxy-2-oxoglutarate + L-Glutamate (R05052, EC 2.6.1.1). Catalysed by aspartate aminotransferase, cytoplasmic: GOT1 (100596785), GOT1L1 (100602424); aspartate aminotransferase, mitochondrial: GOT2 (100590519).
* (4R)-4-Hydroxy-2-oxoglutarate => Glyoxylate + Pyruvate. (4R)-4-Hydroxy-2-oxoglutarate <=> Pyruvate + Glyoxylate (R00471, EC 4.1.3.16). Catalysed by 4-hydroxy-2-oxoglutarate aldolase: HOGA1 (100589206).
* L-1-Pyrroline-3-hydroxy-5-carboxylate => L-erythro-4-Hydroxyglutamate. L-1-Pyrroline-3-hydroxy-5-carboxylate + NAD+ + 2 H2O <=> L-erythro-4-Hydroxyglutamate + NADH + H+ (R04444, EC 1.2.1.88). Catalysed by 1-pyrroline-5-carboxylate dehydrogenase: ALDH4A1.
* L-1-Pyrroline-3-hydroxy-5-carboxylate => L-erythro-4-Hydroxyglutamate. L-1-Pyrroline-3-hydroxy-5-carboxylate + NADP+ + 2 H2O <=> L-erythro-4-Hydroxyglutamate + NADPH + H+ (R04445, EC 1.2.1.88). Catalysed by 1-pyrroline-5-carboxylate dehydrogenase: ALDH4A1.
* D-Proline => 1-Pyrroline-2-carboxylate. D-Proline + Oxygen <=> 1-Pyrroline-2-carboxylate + Hydrogen peroxide (R02894, EC 1.4.3.3). Catalysed by D-amino-acid oxidase: DAO (100584283).
* Peptide => L-Proline. Peptide + H2O <=> L-Proline + Peptide (R00135, EC 3.4.11.5). Catalysed by cytosol aminopeptidase: 100579786, LAP3 (100583453).
* trans-3-Hydroxy-L-proline => 1-Pyrroline-2-carboxylate. trans-3-Hydroxy-L-proline <=> 1-Pyrroline-2-carboxylate + H2O (R04374, EC 4.2.1.77). Catalysed by trans-L-3-hydroxyproline dehydratase: L3HYPDH (100585615).

Name of this pathway: Arginine and proline metabolism - Nomascus leucogenys (northern white-cheeked gibbon)
KEGG pathway nle00330
Class: Metabolism > Amino acid metabolism

[Modules complete in this genome]
* Polyamine biosynthesis, arginine => ornithine => putrescine (M00134)
* GABA biosynthesis, eukaryotes, putrescine => GABA (M00135)
* Creatine pathway (M00047)
* Proline biosynthesis, glutamate => proline (M00015)
* Proline degradation, proline => glutamate (M00970)
* Proline metabolism (M00972)
